MapMan bin: RNA biosynthesis > RNA polymerase II-dependent transcription > transcription co-activation > TFIId complex > component TAF4
Species: Tarenaya hassleriana
Database: MapMan bin assignment (PLAZA 5.0)
Identifier: 15.3.4.2.4
Parent bin: RNA biosynthesis > RNA polymerase II-dependent transcription > transcription co-activation > TFIId complex

Genes assigned to this bin (3):
- THA.LOC104804740
- THA.LOC104812586
- THA.LOC104814186
